One subsystem of EMBL GEMs Bacillus patagoniensis DSM 16117, a genome-scale metabolic model of Bacillus patagoniensis DSM 16117: 3 reactions and 4 genes.
The model file names no subsystems; reactions are grouped by the subsystem or pathway that their identifiers have in BiGG, VMH, KEGG or MetaCyc, so a group may be only a fragment of its pathway.

1. Glycerate kinase, EC 2.7.1.31
   ATP + (R)-Glycerate => 3-Phospho-D-glycerate + ADP + H+  (cytosol)
   Genes: WP_078392442.1 or WP_078392675.1

2. Glycolate dehydrogenase (NAD), EC 1.1.1.79
   Glyoxylate + H+ + NADH => Glycolate + NAD+  (cytosol)
   Genes: WP_078393657.1 or WP_078395657.1

3. Glycolate dehydrogenase (NADP), EC 1.1.1.79
   Glyoxylate + H+ + NADPH => Glycolate + NADP+  (cytosol)
   Genes: WP_078395657.1

Genes: WP_078392442.1, WP_078392675.1, WP_078393657.1, WP_078395657.1

Subsystem: Glyoxylate Metabolism